Siroheme biosynthesis in Saccharopolyspora elongata

Class: Porphyrin-containing compound metabolism. Proteins placed by automatic annotation (unreviewed entries).

Sub-pathway: sirohydrochlorin from precorrin-2
Step 1 of 1: precorrin-2 dehydrogenase (EC 1.3.1.76). Genes: cobA (E1288_20110, A0A4R4YUZ7)
  precorrin-2 + NAD(+) = sirohydrochlorin + NADH + 2 H(+) [RHEA:15613]
